Purine nucleoside salvage in Nocardioides marinus

Class: Purine metabolism. Proteins placed by automatic annotation (unreviewed entries).

Member: purine-nucleoside phosphorylase (EC 2.4.2.1). Genes: BKA05_001436 (A0A7Y9YCY1)
  a purine D-ribonucleoside + phosphate = a purine nucleobase + alpha-D-ribose 1-phosphate [RHEA:19805]
Member: purine-nucleoside phosphorylase (EC 2.4.2.1). Genes: BKA05_000737 (A0A7Y9YDF6)
  a purine 2'-deoxy-D-ribonucleoside + phosphate = a purine nucleobase + 2-deoxy-alpha-D-ribose 1-phosphate [RHEA:36431]
